A KEGG organism pathway
Organism: Bucephala clangula (common goldeneye) (Eukaryotes > Animals > Birds > Anseriformes)
Derived from the reference map by orthology, which does not show that the pathway is active here.
Only part of this genome's gene assignments is listed here.

## Reactions
* L-Citrulline + L-Aspartate => N-(L-Arginino)succinate. ATP + L-Citrulline + L-Aspartate <=> AMP + Diphosphate + N-(L-Arginino)succinate (R01954, EC 6.3.4.5). Catalysed by argininosuccinate synthase: ASS1 (308451156).
* L-Glutamine => Carbamoyl phosphate. 2 ATP + L-Glutamine + HCO3- + H2O <=> 2 ADP + Orthophosphate + L-Glutamate + Carbamoyl phosphate (R00575, EC 6.3.5.5). Catalysed by carbamoyl-phosphate synthase / aspartate carbamoyltransferase / dihydroorotase: CAD (308452994).
* N-Acetylornithine => L-Ornithine. N-Acetylornithine + H2O <=> Acetate + L-Ornithine (R00669, EC 3.5.1.14). Catalysed by aminoacylase: LOC308447569 (308447569).
* L-Glutamate <=> Ammonia. L-Glutamate + NAD+ + H2O <=> 2-Oxoglutarate + Ammonia + NADH + H+ (R00243, EC 1.4.1.3). Catalysed by glutamate dehydrogenase (NAD(P)+): GLUD1 (308446334).
* L-Glutamate <=> Ammonia. L-Glutamate + NADP+ + H2O <=> 2-Oxoglutarate + Ammonia + NADPH + H+ (R00248, EC 1.4.1.3). Catalysed by glutamate dehydrogenase (NAD(P)+): GLUD1.
* L-Arginine <=> L-Citrulline. 2 L-Arginine + 4 Oxygen + 3 NADPH + 3 H+ <=> 2 Nitric oxide + 2 L-Citrulline + 3 NADP+ + 4 H2O (R00557, EC 1.14.13.39). Catalysed by nitric-oxide synthase, brain: NOS1 (308450334); nitric-oxide synthase, inducible: NOS2 (308451686).
* L-Glutamine => Ammonia. L-Glutamine + H2O <=> L-Glutamate + Ammonia (R00256, EC 6.3.5.5). Catalysed by carbamoyl-phosphate synthase / aspartate carbamoyltransferase / dihydroorotase: CAD.
* 2-Oxoglutarate => L-Glutamate. L-Aspartate + 2-Oxoglutarate <=> Oxaloacetate + L-Glutamate (R00355, EC 2.6.1.1). Catalysed by aspartate aminotransferase, mitochondrial: GOT2 (308448445).

Name of this pathway: Arginine biosynthesis - Bucephala clangula (common goldeneye)
KEGG pathway bcla00220
Class: Metabolism > Amino acid metabolism
